A KEGG organism pathway
Organism: Vibrio japonicus (Prokaryotes > Bacteria > other Gammaproteobacteria > Vibrio)
Genes are placed on KEGG's reference pathway by orthology. The organism may not use every step.

Reactions
UDP-N-acetyl-alpha-D-glucosamine => UDP-N-acetyl-3-(1-carboxyvinyl)-D-glucosamine. Phosphoenolpyruvate + UDP-N-acetyl-alpha-D-glucosamine <=> UDP-N-acetyl-3-(1-carboxyvinyl)-D-glucosamine + Orthophosphate (R00660, EC 2.5.1.7). Catalysed by UDP-N-acetylglucosamine 1-carboxyvinyltransferase: murA (NP165_11580).
UDP-N-acetyl-3-(1-carboxyvinyl)-D-glucosamine => UDP-N-acetylmuramate. UDP-N-acetylmuramate + NAD+ <=> UDP-N-acetyl-3-(1-carboxyvinyl)-D-glucosamine + NADH + H+ (R03191, EC 1.3.1.98). Catalysed by UDP-N-acetylmuramate dehydrogenase: murB (NP165_12355).
UDP-N-acetylmuramate => UDP-N-acetylmuramoyl-L-alanine. ATP + UDP-N-acetylmuramate + L-Alanine <=> ADP + Orthophosphate + UDP-N-acetylmuramoyl-L-alanine (R03193, EC 6.3.2.8). Catalysed by UDP-N-acetylmuramate--alanine ligase: murC (NP165_02840).
UDP-N-acetylmuramoyl-L-alanine => UDP-N-acetylmuramoyl-L-alanyl-D-glutamate. ATP + UDP-N-acetylmuramoyl-L-alanine + D-Glutamate <=> ADP + Orthophosphate + UDP-N-acetylmuramoyl-L-alanyl-D-glutamate (R02783, EC 6.3.2.9). Catalysed by UDP-N-acetylmuramoylalanine--D-glutamate ligase: murD (NP165_02825).
UDP-N-acetylmuramoyl-L-alanyl-gamma-D-glutamyl-L-lysine + D-Alanyl-D-alanine => UDPMurNAc(oyl-L-Ala-D-gamma-Glu-L-Lys-D-Ala-D-Ala). ATP + UDP-N-acetylmuramoyl-L-alanyl-gamma-D-glutamyl-L-lysine + D-Alanyl-D-alanine <=> ADP + Orthophosphate + UDPMurNAc(oyl-L-Ala-D-gamma-Glu-L-Lys-D-Ala-D-Ala) (R04573, EC 6.3.2.10). Catalysed by UDP-N-acetylmuramoyl-tripeptide--D-alanyl-D-alanine ligase: murF (NP165_02815).
UDPMurNAc(oyl-L-Ala-D-gamma-Glu-L-Lys-D-Ala-D-Ala) + di-trans,poly-cis-Undecaprenyl phosphate => MurAc(oyl-L-Ala-D-gamma-Glu-L-Lys-D-Ala-D-Ala)-diphospho-undecaprenol. UDPMurNAc(oyl-L-Ala-D-gamma-Glu-L-Lys-D-Ala-D-Ala) + di-trans,poly-cis-Undecaprenyl phosphate <=> UMP + MurAc(oyl-L-Ala-D-gamma-Glu-L-Lys-D-Ala-D-Ala)-diphospho-undecaprenol (R05629, EC 2.7.8.13). Catalysed by phospho-N-acetylmuramoyl-pentapeptide-transferase: mraY (NP165_02820).
MurAc(oyl-L-Ala-D-gamma-Glu-L-Lys-D-Ala-D-Ala)-diphospho-undecaprenol => Undecaprenyl-diphospho-N-acetylmuramoyl-(N-acetylglucosamine)-L-alanyl-gamma-D-glutamyl-L-lysyl-D-alanyl-D-alanine. MurAc(oyl-L-Ala-D-gamma-Glu-L-Lys-D-Ala-D-Ala)-diphospho-undecaprenol + UDP-N-acetyl-alpha-D-glucosamine <=> Undecaprenyl-diphospho-N-acetylmuramoyl-(N-acetylglucosamine)-L-alanyl-gamma-D-glutamyl-L-lysyl-D-alanyl-D-alanine + UDP (R05662, EC 2.4.1.227). Catalysed by UDP-N-acetylglucosamine--N-acetylmuramyl-(pentapeptide) pyrophosphoryl-undecaprenol N-acetylglucosamine transferase: murG (NP165_02835).
UDP-N-acetylmuramoyl-L-alanyl-D-glutamate => UDP-N-acetylmuramoyl-L-alanyl-gamma-D-glutamyl-meso-2,6-diaminopimelate. ATP + UDP-N-acetylmuramoyl-L-alanyl-D-glutamate + meso-2,6-Diaminoheptanedioate <=> ADP + Orthophosphate + UDP-N-acetylmuramoyl-L-alanyl-gamma-D-glutamyl-meso-2,6-diaminopimelate (R02788, EC 6.3.2.13). Catalysed by UDP-N-acetylmuramoyl-L-alanyl-D-glutamate--2,6-diaminopimelate ligase: murE (NP165_02810).
UDP-N-acetylmuramoyl-L-alanyl-gamma-D-glutamyl-meso-2,6-diaminopimelate + D-Alanyl-D-alanine => UDP-N-acetylmuramoyl-L-alanyl-D-glutamyl-6-carboxy-L-lysyl-D-alanyl-D-alanine. ATP + UDP-N-acetylmuramoyl-L-alanyl-gamma-D-glutamyl-meso-2,6-diaminopimelate + D-Alanyl-D-alanine <=> ADP + Orthophosphate + UDP-N-acetylmuramoyl-L-alanyl-D-glutamyl-6-carboxy-L-lysyl-D-alanyl-D-alanine (R04617, EC 6.3.2.10). Catalysed by UDP-N-acetylmuramoyl-tripeptide--D-alanyl-D-alanine ligase: murF.
UDP-N-acetylmuramoyl-L-alanyl-D-glutamyl-6-carboxy-L-lysyl-D-alanyl-D-alanine + di-trans,poly-cis-Undecaprenyl phosphate => Undecaprenyl-diphospho-N-acetylmuramoyl-L-alanyl-D-glutamyl-meso-2,6-diaminopimeloyl-D-alanyl-D-alanine. UDP-N-acetylmuramoyl-L-alanyl-D-glutamyl-6-carboxy-L-lysyl-D-alanyl-D-alanine + di-trans,poly-cis-Undecaprenyl phosphate <=> UMP + Undecaprenyl-diphospho-N-acetylmuramoyl-L-alanyl-D-glutamyl-meso-2,6-diaminopimeloyl-D-alanyl-D-alanine (R05630, EC 2.7.8.13). Catalysed by phospho-N-acetylmuramoyl-pentapeptide-transferase: mraY.
Undecaprenyl-diphospho-N-acetylmuramoyl-L-alanyl-D-glutamyl-meso-2,6-diaminopimeloyl-D-alanyl-D-alanine => Undecaprenyl-diphospho-N-acetylmuramoyl-(N-acetylglucosamine)-L-alanyl-D-glutamyl-meso-2,6-diaminopimeloyl-D-alanyl-D-alanine. Undecaprenyl-diphospho-N-acetylmuramoyl-L-alanyl-D-glutamyl-meso-2,6-diaminopimeloyl-D-alanyl-D-alanine + UDP-N-acetyl-alpha-D-glucosamine <=> Undecaprenyl-diphospho-N-acetylmuramoyl-(N-acetylglucosamine)-L-alanyl-D-glutamyl-meso-2,6-diaminopimeloyl-D-alanyl-D-alanine + UDP (R05032, EC 2.4.1.227). Catalysed by UDP-N-acetylglucosamine--N-acetylmuramyl-(pentapeptide) pyrophosphoryl-undecaprenol N-acetylglucosamine transferase: murG.
UDP-N-acetyl-3-(1-carboxyvinyl)-D-glucosamine => UDP-N-acetylmuramate. UDP-N-acetylmuramate + NADP+ <=> UDP-N-acetyl-3-(1-carboxyvinyl)-D-glucosamine + NADPH + H+ (R03192, EC 1.3.1.98). Catalysed by UDP-N-acetylmuramate dehydrogenase: murB.
D-Alanine <=> D-Alanyl-D-alanine. ATP + 2 D-Alanine <=> ADP + Orthophosphate + D-Alanyl-D-alanine (R01150, EC 6.3.2.4). Catalysed by D-alanine-D-alanine ligase: NP165_13400.
trans,trans-Farnesyl diphosphate => di-trans,poly-cis-Undecaprenyl diphosphate. trans,trans-Farnesyl diphosphate + 8 Isopentenyl diphosphate <=> di-trans,poly-cis-Undecaprenyl diphosphate + 8 Diphosphate (R06447, EC 2.5.1.31). Catalysed by undecaprenyl diphosphate synthase: NP165_03235.
di-trans,poly-cis-Undecaprenyl diphosphate => di-trans,poly-cis-Undecaprenyl phosphate. di-trans,poly-cis-Undecaprenyl diphosphate + H2O <=> di-trans,poly-cis-Undecaprenyl phosphate + Orthophosphate (R05627, EC 3.6.1.27). Catalysed by undecaprenyl-diphosphatase: NP165_11090; undecaprenyl-diphosphatase: NP165_02235.

Other genes on the map
mtgA (NP165_15510): monofunctional biosynthetic peptidoglycan transglycosylase [K03814; EC 2.4.99.28]
NP165_01060: PBP1A family penicillin-binding protein [K05366; EC 2.4.99.28, 3.4.16.4]
mrcB (NP165_10855): penicillin-binding protein 1B [K05365; EC 2.4.99.28, 3.4.16.4]
ftsW (NP165_02830): cell division protein FtsW [K03588; EC 2.4.99.28]
rodA (NP165_03395): rod shape-determining protein RodA [K05837; EC 2.4.99.28]
mrdA (NP165_03400): penicillin-binding protein 2 [K05515; EC 3.4.16.4]
NP165_02805: penicillin-binding transpeptidase domain-containing protein [K03587; EC 3.4.16.4]
NP165_03385: serine hydrolase [K07258; EC 3.4.16.4]
NP165_15440: D-alanyl-D-alanine carboxypeptidase [K07258; EC 3.4.16.4]
dacB (NP165_10695): serine-type D-Ala-D-Ala carboxypeptidase [K07259; EC 3.4.16.4, 3.4.21.-]

Name of this pathway: Peptidoglycan biosynthesis - Vibrio japonicus
KEGG pathway vjp00550
Class: Metabolism > Glycan biosynthesis and metabolism
